Acetoin degradation in Muricoccus roseus

Class: Ketone degradation. Proteins placed by automatic annotation (unreviewed entries).

Other members. Genes: SAMN02745194_02618 (A0A1M6JGX6)
